CDP-diacylglycerol biosynthesis I

Organism: Ananas comosus
Source: PineappleCyc enzyme list, placed on PMN pathways by enzyme name (computationally predicted pathway/genome database)

Reaction steps:
1. glycerone phosphate + NAD(P)H + H+ => sn-glycerol 3-phosphate + NAD(P)+ (EC 1.1.1.94; GLYC3PDEHYDROGBIOSYN-RXN)
   no enzyme is linked to this step in the database
2. an acyl-CoA + sn-glycerol 3-phosphate => a 2-lysophosphatidate + coenzyme A (EC 2.3.1.15; RXN-1381)
   enzyme: acyl-CoA:sn-glycerol-3-phosphate 1-O-acyltransferase, encoded by Aco015442, Aco010614, Aco009082, Aco009080, Aco014483, Aco009639, Aco016993, Aco031753, Aco013691, Aco013695, Aco013692, Aco005354, Aco002572, Aco015377
3. an acyl-CoA + a 2-lysophosphatidate => a phosphatidate + coenzyme A (EC 2.3.1.51; RXN-1623)
   enzyme: acyl-CoA:1-acyl-sn-glycerol-3-phosphate 2-O-acyltransferase, encoded by Aco013958, Aco014406, Aco008446, Aco027210, Aco020738
4. CTP + a phosphatidate + H+ => a CDP-diacylglycerol + diphosphate (EC 2.7.7.41; CDPDIGLYSYN-RXN)
   enzyme: CTP:phosphatidate cytidyltransferase, encoded by Aco000261, Aco018097, Aco017523

Genes (22): Aco015442, Aco010614, Aco009082, Aco009080, Aco014483, Aco009639, Aco016993, Aco031753, Aco013691, Aco013695, Aco013692, Aco005354, Aco002572, Aco015377, Aco013958, Aco014406, Aco008446, Aco027210, Aco020738, Aco000261, Aco018097, Aco017523

Identifier: PWY-5667
Synonyms: CDP-diacylglycerol biosynthesis
Pathway class: CDP-diacylglycerol Biosynthesis
Part of: phosphatidylglycerol biosynthesis II (non-plastidic)
Linked pathways: glycerone phosphate -> glycolysis I (from glucose 6-phosphate); a CDP-diacylglycerol -> cardiolipin biosynthesis I -> phosphatidylserine and phosphatidylethanolamine biosynthesis I
Evidence in the reference record: experimental

Summary (from the reference record of this pathway):
Phospholipids are important membrane components. Most of the phospholipids belong to the category of phosphoglycerides. The simplest phosphoglycerides, which are known as phosphatidates, are composed of a glycerol molecule attached to two fatty acids and one phosphate group. The carboxyl group of each fatty acid is esterified to the hydroxyl groups on carbon-1 and carbon-2 of the glycerol molecule, while the phosphate group is attached to carbon-3 by an ester link. Phosphatidates are precursors for many phosphoglycerides found in animals, plants and yeast, including a phosphatidylinositol, a phosphatidylserine, a phosphatidylethanolamine, and a cardiolipin. As part of the synthesis of these phosphoglycerides, either the phosphatidate or the modifying compound need to be activated by CTP. In some cases, the modifying compound is activated, as in the case of choline and ethanolamine, which form CDP-choline and CDP-ethanolamine, respectively. However, in the case of other compounds, such as L-serine and myo-inositol, the phosphatidate is activated first, forming a CDP-diacylglycerol, which then reacts with the modifying compound to form the phosphoglyceride. In plants, this pathway is found in the cytosol. A variant pathway, CDP-diacylglycerol biosynthesis II operates in the plastid and provides the primary source of phosphatidyl glycerol in the plastids. More information can be found in superpathway of phospholipid biosynthesis II (plants).
